Pathway: Phenylalanine, tyrosine and tryptophan biosynthesis - Rickettsia slovaca D-CWPP
KEGG pathway rsw00400
Organism: Rickettsia slovaca D-CWPP (Prokaryotes > Bacteria > Alphaproteobacteria > Rickettsia)
Projected from a reference pathway through KEGG orthologs, so not all of it need apply to this organism.
Class: Metabolism > Amino acid metabolism

Reactions:
- Phenylpyruvate <=> L-Phenylalanine. L-Phenylalanine + 2-Oxoglutarate <=> Phenylpyruvate + L-Glutamate (R00694, EC 2.6.1.1). Catalysed by aspartate aminotransferase: MC3_00710.
- 3-(4-Hydroxyphenyl)pyruvate <=> L-Tyrosine. L-Tyrosine + 2-Oxoglutarate <=> 3-(4-Hydroxyphenyl)pyruvate + L-Glutamate (R00734, EC 2.6.1.1). Catalysed by aspartate aminotransferase: MC3_00710.
